Menaquinone biosynthesis in Elusimicrobiota bacterium

Genome GCA_023213235.1 (Other_Bacteria); 6 of 12 orthologous groups present.

- MenH, 2-succinyl-6-hydroxy-2,4-cyclohexadiene-1-carboxylate synthase (COG0596; EC 4.2.99.20): M0D55_02315 (UPT74589.1, 269 aa), M0D55_02485 (UPT74620.1, 267 aa), M0D55_04400 (UPT74959.1, 161 aa), M0D55_04985 (UPT75070.1, 299 aa), M0D55_07545 (UPT75521.1, 272 aa), M0D55_12265 (UPT72713.1, 278 aa), M0D55_16110 (UPT73382.1, 245 aa)
- MenE/FadK, O-succinylbenzoic acid-CoA ligase (COG0318; EC 6.2.1.26): M0D55_00015 (UPT74202.1, 581 aa), M0D55_07550 (UPT75522.1, 532 aa), M0D55_13330 (UPT76112.1, 112 aa)
- FadM, 1,4-dihydroxy-2-naphthoyl-CoA hydrolase (COG0824; EC 3.1.2.28): M0D55_00315 (UPT74253.1, 133 aa), M0D55_06380 (UPT75316.1, 298 aa), M0D55_19350 (UPT73961.1, 137 aa)
- MenA, 1,4-dihydroxy-2-naphthoate polyprenyltransferase (COG1575; EC 2.5.1.74): M0D55_05125 (UPT75097.1, 305 aa)
- Add, 6-amino-6-deoxyfutalosine deaminase (COG1816; EC 3.5.4.40): M0D55_02295 (UPT76029.1, 331 aa), M0D55_14810 (UPT73150.1, 391 aa), M0D55_18170 (UPT73749.1, 408 aa)
- MtnN, Futalosine hydrolase (COG0775; EC 3.2.2.26): M0D55_09465 (UPT75866.1, 207 aa)
Not found in this genome: MenF (COG1169), MenD (COG1165), MenC (COG1441), MenB (COG0447), MqnA (COG1427), MqnD (COG2107)
